Siroheme biosynthesis in Sphingobacterium lactis

Class: Porphyrin-containing compound metabolism. Proteins placed by automatic annotation (unreviewed entries).

Sub-pathway: sirohydrochlorin from precorrin-2
Step 1 of 1: precorrin-2 dehydrogenase (EC 1.3.1.76). Genes: SAMN05421877_106133 (A0A1H5YW75)
  precorrin-2 + NAD(+) = sirohydrochlorin + NADH + 2 H(+) [RHEA:15613]
